A KEGG organism pathway
Organism: Francisella salina (Prokaryotes > Bacteria > other Gammaproteobacteria > Francisella)
Projected from a reference pathway through KEGG orthologs, so not all of it need apply to this organism.

[Reaction sequence 1]
(1) Acetyl-CoA <=> Acetyl phosphate. Acetyl-CoA + Orthophosphate <=> CoA + Acetyl phosphate (R00230, EC 2.3.1.8). Catalysed by phosphate acetyltransferase: F7308_0116.
(2) Acetyl phosphate <=> Acetate. ATP + Acetate <=> ADP + Acetyl phosphate (R00315, EC 2.7.2.1). Catalysed by acetate kinase: F7308_0115.

[Further reactions]
- L-Cysteate => Taurine. L-Cysteate <=> Taurine + CO2 (R01682, EC 4.1.1.15). Catalysed by glutamate decarboxylase: F7308_0504.
- 2-Oxoglutarate + Taurine => L-Glutamate + Sulfoacetaldehyde. Taurine + 2-Oxoglutarate <=> Sulfoacetaldehyde + L-Glutamate (R01684, EC 2.6.1.55). Catalysed by taurine---2-oxoglutarate transaminase: F7308_1667.
- Taurine => 5-L-Glutamyl-taurine. (5-L-Glutamyl)-peptide + Taurine <=> Peptide + 5-L-Glutamyl-taurine (R01687, EC 2.3.2.2). Catalysed by gamma-glutamyltranspeptidase / glutathione hydrolase: F7308_1193.
- 3-Sulfino-L-alanine => Hypotaurine. 3-Sulfino-L-alanine <=> Hypotaurine + CO2 (R02466, EC 4.1.1.15). Catalysed by glutamate decarboxylase: F7308_0504.

Name of this pathway: Taurine and hypotaurine metabolism - Francisella salina
KEGG pathway frt00430
Class: Metabolism > Metabolism of other amino acids

[Modules complete in this genome]
- Phosphate acetyltransferase-acetate kinase pathway, acetyl-CoA => acetate (M00579)
